Aeromonas_bestiarum_S25_bc25__testmultiplegenomes_RAST_fbamodel_SEED_model (TheMEMOLab/SalmonMicrobialGenomeAtlas_SMGA): Thiamine metabolism
Organism: Aeromonas bestiarum
8 reactions and 5 genes.
The model file names no subsystems; reactions are grouped by the subsystem or pathway that their identifiers have in BiGG, VMH, KEGG or MetaCyc, so a group may be only a fragment of its pathway.

1. ATP:4-amino-5-hydroxymethyl-2-methylpyrimidine 5-phosphotransferase, EC 2.7.1.49
   ATP + Toxopyrimidine → ADP + H+ + 4-Amino-5-phosphomethyl-2-methylpyrimidine  (cytosol_0)
   Genes: Aeromonas_bestiarum_S25_bc25__testmultiplegenomes.RAST.CDS.4493

2. ATP:4-amino-2-methyl-5-phosphomethylpyrimidine phosphotransferase, EC 2.7.4.7
   ATP + H+ + 4-Amino-5-phosphomethyl-2-methylpyrimidine → ADP + 4-Amino-2-methyl-5-diphosphomethylpyrimidine  (cytosol_0)
   Genes: Aeromonas_bestiarum_S25_bc25__testmultiplegenomes.RAST.CDS.4493

3. 2 methyl 4 amino 5 hydroxymethylpyrimidine diphosphate 4 methyl 5 2 phosphoethyl thiazole 2 methyl 4 aminopyridine 5 methenyltransferase, EC 2.5.1.3
   4-Methyl-5--2-phosphoethyl-thiazole + 4-Amino-2-methyl-5-diphosphomethylpyrimidine → PPi + Thiamine phosphate  (cytosol_0)
   Genes: Aeromonas_bestiarum_S25_bc25__testmultiplegenomes.RAST.CDS.4493

4. ATP:thiamin-phosphate phosphotransferase, EC 2.7.4.16
   ATP + H+ + Thiamine phosphate → ADP + TPP  (cytosol_0)
   Genes: Aeromonas_bestiarum_S25_bc25__testmultiplegenomes.RAST.CDS.3865

5. thiamine phosphate diphosphorylase, EC 2.5.1.3
   2 H+ + 4-Amino-2-methyl-5-diphosphomethylpyrimidine + 2-(2-Carboxy-4-methylthiazol-5-yl)ethyl phosphate → CO2 + PPi + Thiamine phosphate  (cytosol_0)
   Genes: Aeromonas_bestiarum_S25_bc25__testmultiplegenomes.RAST.CDS.4493

6. thiC gene name, EC 4.1.99.17
   S-Adenosyl-L-methionine + AIR ⇌ Formate + L-Methionine + H+ + CO + 4-Amino-5-phosphomethyl-2-methylpyrimidine + 5'-Deoxyadenosine  (cytosol_0)
   Genes: Aeromonas_bestiarum_S25_bc25__testmultiplegenomes.RAST.CDS.4494

7. 1-Deoxy-D-xylulose-5-phosphate pyruvate-lyase (carboxylating), EC 2.2.1.7
   Pyruvate + H+ + Glyceraldehyde3-phosphate → CO2 + 1-deoxy-D-xylulose5-phosphate  (cytosol_0)
   Genes: Aeromonas_bestiarum_S25_bc25__testmultiplegenomes.RAST.CDS.1164

8. ATP:thiamine phosphotransferase, EC 2.7.1.89
   ATP + Thiamin → ADP + H+ + Thiamine phosphate  (cytosol_0)
   Genes: Aeromonas_bestiarum_S25_bc25__testmultiplegenomes.RAST.CDS.2148

Genes: Aeromonas_bestiarum_S25_bc25__testmultiplegenomes.RAST.CDS.4493, Aeromonas_bestiarum_S25_bc25__testmultiplegenomes.RAST.CDS.1164, Aeromonas_bestiarum_S25_bc25__testmultiplegenomes.RAST.CDS.3865, Aeromonas_bestiarum_S25_bc25__testmultiplegenomes.RAST.CDS.2148, Aeromonas_bestiarum_S25_bc25__testmultiplegenomes.RAST.CDS.4494